Organism: Poseidonocella sedimentorum. Proteins placed by automatic annotation (unreviewed entries).

Sub-pathway: 7,8-dihydrofolate from 2-amino-4-hydroxy-6-hydroxymethyl-7,8-dihydropteridine diphosphate and 4-aminobenzoate
Step 1 of 2: dihydropteroate synthase (EC 2.5.1.15). Genes: SAMN04515673_10689 (A0A1I6DYM4)
  (7,8-dihydropterin-6-yl)methyl diphosphate + 4-aminobenzoate = 7,8-dihydropteroate + diphosphate [RHEA:19949]
Step 2 of 2: tetrahydrofolate synthase (EC 6.3.2.17); dihydrofolate synthase (EC 6.3.2.12). Genes: SAMN04515673_102244 (A0A1I6D6D8)
  (6S)-5,6,7,8-tetrahydrofolyl-(gamma-L-Glu)(n) + L-glutamate + ATP = (6S)-5,6,7,8-tetrahydrofolyl-(gamma-L-Glu)(n+1) + ADP + phosphate + H(+) [RHEA:10580]
  7,8-dihydropteroate + L-glutamate + ATP = 7,8-dihydrofolate + ADP + phosphate + H(+) [RHEA:23584]
  10-formyltetrahydrofolyl-(gamma-L-Glu)(n) + L-glutamate + ATP = 10-formyltetrahydrofolyl-(gamma-L-Glu)(n+1) + ADP + phosphate + H(+) [RHEA:51904]
  (6R)-5,10-methylenetetrahydrofolyl-(gamma-L-Glu)(n) + L-glutamate + ATP = (6R)-5,10-methylenetetrahydrofolyl-(gamma-L-Glu)(n+1) + ADP + phosphate + H(+) [RHEA:51912]

Not placed at a step:
Other members. Genes: SAMN04515673_106181 (A0A1I6E0K1)

Pathway: tetrahydrofolate biosynthesis (cofactor biosynthesis) in Poseidonocella sedimentorum.
